Organism: Pelagerythrobacter aerophilus. Proteins placed by automatic annotation (unreviewed entries).

Member: phosphogluconate dehydratase (EC 4.2.1.12). Genes: edd (D2V04_12035, A0A418NEX3)
  6-phospho-D-gluconate = 2-dehydro-3-deoxy-6-phospho-D-gluconate + H2O [RHEA:17277]

Pathway: Entner-Doudoroff pathway (carbohydrate metabolism) in Pelagerythrobacter aerophilus.
